chrysoeriol biosynthesis

Organism: Oryza sativa japonica
Source: OryzaCyc PMN 17 (computationally predicted pathway/genome database)

Steps:
1. S-adenosyl-L-methionine + luteolin => H+ + S-adenosyl-L-homocysteine + chrysoeriol (EC 2.1.1.42; RXN-12616)
   enzyme: luteolin 3'-O-methyltransferase, encoded by ROMT-9 (Os08g0157500); evidence: PMID 8651913, 16412485, 26082402, 17943312. Note: The ROMT-9 gene of rice was the second rice O-methyltransferase (OMT)-encoding gene to be characterized, after the NOMT gene, which encodes EC 2.1.1.232, naringenin 7-O-methyltransferase and participates in sakuranetin biosynthesis [PMID 8651913]. The ROMT-9 gene was one of 19 genes containing a class 2 OMT domain found in the rice genome. It has the same binding site as EC 2.1.1.68, caffeate O-methyltransferase from Medicago sativa except for one amino-acid difference, an L-valine instead of an L-isoleucine. The gene was expressed in root, stem and leaf tissue [PMID 16412485]. The gene was amplified from cDNA with a His6 tag and expressed in Escherichia coli, and the recombinant protein was purified to near homogeneity. Incubation of the purified protein with several substrates showed that it methylated 3'-hydroxylated flavonoids, including the flavanols (-)-catechin, myricetin and (+)-taxifolin, the flavanone (2S)-eriodictyol, and the flavones quercetin and luteolin, but not on flavonoids that lacked a 3'-OH group. Analysis of the products confirmed that they were methylated on the 3'-OH group. Kinetic analysis determined that the enzyme prefers flavonol or flavone to flavanone substrates [PMID 16412485]. The enzyme was also unable to act on tamarixetin, (a quercetin derivative with a 4' methoxy group), but could act on rhamnetin (a quercetin derivative with a 7-methoxy group). In that study it was reported that the enzyme could transfer only one methyl group to myricetin (which also contains a 5'-OH group) and could not produce further methylation in other positions ad thus the enzyme was defined as a flavonoid 3'-O-methyltransferase [PMID 16412485]. A subsequent study determined that ROMT-9 participates in tricin biosynthesis in rice. A rice T-DNA insertion mutant for ROMT-9 showed 46% reduction in tricin accumulation compared with the wild-type, while luteolin and selgin were increased by 6 and 9.5 times, respectively. Interestingly, incubation of the purified methyltransferase with selgin resulted in its conversion to tricin, suggesting that ROMT-9 also has 5'-hydroxylase activity, contradictory to the previous report [PMID 26082402]. However, it is possible that other methyltransferases are responsible for the 5'-hydroxylation reaction, as both ROMT-15 and -ROMT-17were reported to hydroxylate myricetin and tricetin on both the 3' and the 5' hydroxyl groups [PMID 17943312]. EC 2.1.1.267, flavonoid 3′,5′-methyltransferase
   enzyme: luteolin 3'-O-methyltransferase, encoded by ROMT-15; evidence: PMID 16412485, 17943312. Note: The ROMT-15 gene was one of 19 genes an O-methyltransferase (OMT) domain found in the rice genome. It was one of only two class I OMTs, which resemble EC 2.1.1.104, caffeoyl-CoA O-methyltransferase. Real-time PCR showed that the gene was expressed in stem and roots more than in other tissues [PMID 16412485]. The gene was later cloned with as a glutathione S-transferase (GST) tag and expressed in Escherichia coli, and the recombinant protein was purified. Assays with potential substrates showed that the enzyme was active with both trans-caffeoyl-CoA and flavonoids. had the highest activity with 7,8-dihydroxyflavone, followed by myricetin, trans-caffeoyl-CoA, luteolin, tricetin, and 5-hydroxyferulate [PMID 17943312]. The enzyme could not utilize the flavanones (2S)-naringenin, (+)-taxifolin and (2S)-eriodictyol, the flavone apigenin, and the flavonol kaempferol, suggesting that 2,3-double bond and hydroxyl groups at positions 3' and 4' are both required for catalytic activity [PMID 17943312]. When acting on most flavonoids, the enzyme catalyzed a 3'-hydroxylation. However, after acting on tricetin and on myricetin, forming selgin and laricitrin, respectively, the enzyme catalyzed the 5'-hydroxylation of the prduct, forming tricin and syringetin, respectively. This activity is known as EC 2.1.1.175, tricin synthase. Unlike the wheat enzyme EC 2.1.1.169, tricetin 3′,4′,5′-O-trimethyltransferase, the enzyme did not catalyze a third hydroxylation reaction on tricin [PMID 17943312]. The activity of the enzyme is metal-dependent, and Mg2+ is the best cation for catalytic activity, followed by Co2+ and Mn2+ [PMID 17943312].

Genes (2): ROMT-9, ROMT-15

Identifier: PWY-6232
Pathway class: Flavonoid Biosynthesis
Linked pathways: luteolin -> luteolin biosynthesis
References: PMID 16777424, 16137727, 11130659, 16450301, 16667231

Summary:
Supporting evidence for this pathway in Oryza sativa Japonica Group: Enzyme(s) that catalyzes one or more of the key reactions in this pathway were predicted in Oryza sativa Japonica Group. Summary from MetaCyc: Flavonoids are a highly diverse class of plant secondary metabolites (with over 9000 compounds identified so far [PMID 16137727]) synthesized by the phenylpropanoid pathway. They exhibit a wide range of biological functions in higher plants. They are involved in UV protection, flower coloration, and antimicrobial defense [PMID 11130659]. They also exhibit antioxidant and anticancer properties [PMID 12224601, 18645020]. Chrysoeriol is a flavonoid with antioxidant and anti-inflammatory properties [PMID 16450301]. Chrysoeriol has also been shown to function as a signal molecule and induce the transcription of nodulation (nod) genes in Sinorhizobium meliloti [PMID 16667231].
